A KEGG organism pathway
Organism: Bos indicus (zebu cattle) (Eukaryotes > Animals > Mammals > Artiodactyla)
Derived from the reference map by orthology, which does not show that the pathway is active here.

Interactions and regulation (reference wiring, genes placed by orthology)
  AKT3/AKT2 activates PDE3B.
  PDE3B inhibits 3',5'-Cyclic AMP.
  3',5'-Cyclic AMP activates PRKACB/PRKACA.
  PRKACB/PRKACA activates CREB1 group (CREB1, ATF2, ATF4, CREB3L4, CREB3L2, CREB3L3, CREB3, CREB3L1, CREB5), ITPR1/ITPR2/ITPR3, PFKFB1 and the complex of PHKA2 group (PHKA2, PHKB, PHKG1, PHKG2) + CALML4 group (CALML4, CALM1, CALM2, CALML6, CALM3, 109568081 [CALM], 109575003 [CALM]) by phosphorylation.
  PRKACB/PRKACA inhibits SIK2, GYS2/GYS1/109571966 [GYS] and PKM by phosphorylation.
  PRKACB/PRKACA indirectly activates PPP4R3B/PPP4R3A/PPP4C and PRKAA2 group (PRKAA2, PRKAA1, PRKAB2, PRKAB1, PRKAG2, PRKAG1, PRKAG3, 109574695 [PRKAA]).
  CREB1 group changes state to CREB1 group.
  PPP4R3B/PPP4R3A/PPP4C inhibits CRTC2 by dephosphorylation.
  CRTC2 changes state to CRTC2.
  SIK2 inhibits CRTC2 by phosphorylation.
  PRKAA2 group inhibits ACACA/ACACB by phosphorylation.
  The complex of PHKA2 group + CALML4 group activates PYGM group (PYGM, PYGL, PYGB, 109554068 [PYG]) by phosphorylation.
  The complex of CREB1 group + CRTC2 + EP300/CREBBP induces expression of PPARGC1A, G6PC3/G6PC1/G6PC2, PCK2/PCK1 and CPT1A/CPT1C.
  PPARGC1A changes state to PPARGC1A.
  GCG activates GCGR.
  GCGR activates 109567291 [GNAS]/109567292 [GNAS] and GNAQ.
  GNAQ activates PLCB3 group (PLCB3, PLCB2, PLCB1, PLCB4).
  PLCB3 group activates D-myo-Inositol 1,4,5-trisphosphate.
  D-myo-Inositol 1,4,5-trisphosphate activates ITPR1/ITPR2/ITPR3.
  109567291 [GNAS]/109567292 [GNAS] activates ADCY2.
  ADCY2 activates 3',5'-Cyclic AMP.
  Calcium cation activates CAMK2G group (CAMK2G, CAMK2B, CAMK2D, CAMK2A) and PPP3CB group (PPP3CB, PPP3CA, PPP3CC, PPP3R2, PPP3R1).
  PPP3CB group activates CRTC2 by dephosphorylation.
  CAMK2G group indirectly activates FOXO1 by phosphorylation.
  FOXO1 changes state to FOXO1.
  The complex of PPARGC1A + PPARA induces expression of G6PC3/G6PC1/G6PC2, PCK2/PCK1 and CPT1A/CPT1C.
  The complex of PPARGC1A + FOXO1 induces expression of G6PC3/G6PC1/G6PC2, PCK2/PCK1 and CPT1A/CPT1C.
  Malonyl-CoA inhibits CPT1A/CPT1C.
  PRMT1 activates FOXO1.
  beta-D-Fructose 2,6-bisphosphate activates PFKM/PFKL/PFKP.
  beta-D-Fructose 2,6-bisphosphate inhibits FBP2/FBP1.

Genes
  109554446: L-lactate dehydrogenase A chain [K00016; EC 1.1.1.27]
  109554479: L-lactate dehydrogenase C chain isoform X1 [K00016; EC 1.1.1.27]
  LDHB (109559596): L-lactate dehydrogenase B chain [K00016; EC 1.1.1.27]
  LDHAL6B (109564076): L-lactate dehydrogenase A-like 6B [K00016; EC 1.1.1.27]
  PDHA1 (109555177): pyruvate dehydrogenase E1 component subunit alpha, somatic form, mitochondrial [K00161; EC 1.2.4.1]
  PDHA2 (109560127): pyruvate dehydrogenase E1 component subunit alpha, testis-specific form, mitochondrial [K00161; EC 1.2.4.1]
  PDHB (109576340): pyruvate dehydrogenase E1 component subunit beta, mitochondrial [K00162; EC 1.2.4.1]
  109554068: glycogen phosphorylase, muscle form [K00688; EC 2.4.1.1]
  PYGM (109554069): glycogen phosphorylase, muscle form-like [K00688; EC 2.4.1.1]
  PYGL (109565026): glycogen phosphorylase, liver form isoform X1 [K00688; EC 2.4.1.1]
  PYGB (109567623): glycogen phosphorylase, brain form [K00688; EC 2.4.1.1]
  GYS2 (109559597): glycogen [starch] synthase, liver [K00693; EC 2.4.1.11]
  109571966: glycogen [starch] synthase, muscle [K00693; EC 2.4.1.11]
  GYS1 (109572216): glycogen [starch] synthase, muscle [K00693; EC 2.4.1.11]
  PFKM (109559166): ATP-dependent 6-phosphofructokinase, muscle type [K00850; EC 2.7.1.11]
  PFKL (109561060): ATP-dependent 6-phosphofructokinase, liver type [K00850; EC 2.7.1.11]
  PFKP (109568096): ATP-dependent 6-phosphofructokinase, platelet type [K00850; EC 2.7.1.11]
  PHKG1 (109578248): phosphorylase b kinase gamma catalytic chain, skeletal muscle/heart isoform [K00871; EC 2.7.11.19]
  PHKG2 (109578294): phosphorylase b kinase gamma catalytic chain, liver/testis isoform [K00871; EC 2.7.11.19]
  PKM (109564738): pyruvate kinase PKM isoform X1 [K00873; EC 2.7.1.40]
  G6PC3 (109573874): glucose-6-phosphatase 3 isoform X1 [K01084; EC 3.1.3.9]
  G6PC1 (109574284): glucose-6-phosphatase isoform X1 [K01084; EC 3.1.3.9]
  G6PC2 (109576447): glucose-6-phosphatase 2 [K01084; EC 3.1.3.9]
  PCK2 (109564787): phosphoenolpyruvate carboxykinase [GTP], mitochondrial [K01596; EC 4.1.1.32]
  PCK1 (109567303): LOW QUALITY PROTEIN: phosphoenolpyruvate carboxykinase, cytosolic [GTP] [K01596; EC 4.1.1.32]
  PGAM1 (109553097): phosphoglycerate mutase 1 [K01834; EC 5.4.2.11]
  109562951: LOW QUALITY PROTEIN: phosphoglycerate mutase 1-like [K01834; EC 5.4.2.11]
  PGAM2 (109576180): phosphoglycerate mutase 2 [K01834; EC 5.4.2.11]
  ACACB (109571092): acetyl-CoA carboxylase 2 isoform X1 [K01946; EC 6.4.1.2, 6.3.4.14, 2.1.3.15]
  CALML4 (109564712): calmodulin-like protein 4 isoform X1 [K02183]
  CALM1 (109565417): calmodulin [K02183]
  CALM2 (109566056): calmodulin [K02183]
  109568081: calmodulin-like [K02183]
  CALML6 (109570679): LOW QUALITY PROTEIN: calmodulin-like protein 6 [K02183]
  CALM3 (109572535): calmodulin isoform X1 [K02183]
  109575003: calmodulin-alpha-like [K02183]
  FBP2 (109563232): fructose-1,6-bisphosphatase isozyme 2 isoform X1 [K03841; EC 3.1.3.11]
  FBP1 (109563233): fructose-1,6-bisphosphatase 1 [K03841; EC 3.1.3.11]
  PRKACB (109556827): LOW QUALITY PROTEIN: cAMP-dependent protein kinase catalytic subunit beta [K04345; EC 2.7.11.11]
  PRKACA (109561498): cAMP-dependent protein kinase catalytic subunit alpha [K04345; EC 2.7.11.11]
  PPP3CB (109553732): serine/threonine-protein phosphatase 2B catalytic subunit beta isoform isoform X1 [K04348; EC 3.1.3.16]
  PPP3CA (109560300): serine/threonine-protein phosphatase 2B catalytic subunit alpha isoform isoform X1 [K04348; EC 3.1.3.16]
  PPP3CC (109563107): serine/threonine-protein phosphatase 2B catalytic subunit gamma isoform isoform X1 [K04348; EC 3.1.3.16]
  ATF4 (109559832): cyclic AMP-dependent transcription factor ATF-4 [K04374]
  ATF2 (109566270): LOW QUALITY PROTEIN: cyclic AMP-dependent transcription factor ATF-2 [K04450]
  AKT3 (109570286): RAC-gamma serine/threonine-protein kinase isoform X1 [K04456; EC 2.7.11.1]
  AKT2 (109572496): RAC-beta serine/threonine-protein kinase [K04456; EC 2.7.11.1]
  EP300 (109559852): LOW QUALITY PROTEIN: histone acetyltransferase p300 [K04498; EC 2.3.1.48]
  CREBBP (109578349): CREB-binding protein [K04498; EC 2.3.1.48]
  CAMK2G (109553698): calcium/calmodulin-dependent protein kinase type II subunit gamma isoform X1 [K04515; EC 2.7.11.17]
  CAMK2B (109557541): calcium/calmodulin-dependent protein kinase type II subunit beta isoform X1 [K04515; EC 2.7.11.17]
  CAMK2D (109560236): calcium/calmodulin-dependent protein kinase type II subunit delta isoform X1 [K04515; EC 2.7.11.17]
  CAMK2A (109562200): calcium/calmodulin-dependent protein kinase type II subunit alpha [K04515; EC 2.7.11.17]
  GCGR (109574390): glucagon receptor isoform X1 [K04583]
  109567291: guanine nucleotide-binding protein G(s) subunit alpha isoforms XLas-like [K04632]
  109567292: neuroendocrine secretory protein 55 [K04632]
  GNAQ (109562978): guanine nucleotide-binding protein G(q) subunit alpha [K04634]
  ITPR1 (109576135): LOW QUALITY PROTEIN: inositol 1,4,5-trisphosphate receptor type 1 [K04958]
  ITPR2 (109558547): inositol 1,4,5-trisphosphate receptor type 2 [K04959]
  ITPR3 (109576552): inositol 1,4,5-trisphosphate receptor type 3 [K04960]
  GCG (109576469): glucagon isoform X1 [K05259]
  PLCB3 (109554384): 1-phosphatidylinositol 4,5-bisphosphate phosphodiesterase beta-3 [K05858; EC 3.1.4.11]
  PLCB2 (109564927): LOW QUALITY PROTEIN: 1-phosphatidylinositol 4,5-bisphosphate phosphodiesterase beta-2 [K05858; EC 3.1.4.11]
  PLCB1 (109567852): 1-phosphatidylinositol 4,5-bisphosphate phosphodiesterase beta-1 isoform X1 [K05858; EC 3.1.4.11]
  PLCB4 (109567854): 1-phosphatidylinositol 4,5-bisphosphate phosphodiesterase beta-4 isoform X1 [K05858; EC 3.1.4.11]
  CREB1 (109570093): cyclic AMP-responsive element-binding protein 1 isoform X1 [K05870]
  PPP3R2 (109563306): calcineurin subunit B type 2 [K06268]
  PPP3R1 (109566227): calcineurin subunit B type 1 [K06268]
  PHKA2 (109555458): phosphorylase kinase alpha/beta subunit [K07190]
  PHKB (109571646): phosphorylase b kinase regulatory subunit beta [K07190]
  PRKAA2 (109556244): 5'-AMP-activated protein kinase catalytic subunit alpha-2 [K07198; EC 2.7.11.31]
  109574695: 5'-AMP-activated protein kinase catalytic subunit alpha-1-like [K07198; EC 2.7.11.31]
  PRKAA1 (109574812): 5'-AMP-activated protein kinase catalytic subunit alpha-1 isoform X1 [K07198; EC 2.7.11.31]
  PRKAB2 (109555847): 5'-AMP-activated protein kinase subunit beta-2 [K07199]
  PRKAB1 (109571380): 5'-AMP-activated protein kinase subunit beta-1 [K07199]
  PRKAG2 (109557811): 5'-AMP-activated protein kinase subunit gamma-2 isoform X1 [K07200]
  PRKAG1 (109559147): 5'-AMP-activated protein kinase subunit gamma-1 [K07200]
  PRKAG3 (109570727): 5'-AMP-activated protein kinase subunit gamma-3 isoform X1 [K07200]
  FOXO1 (109566997): forkhead box protein O1 [K07201]
  PPARGC1A (109560366): peroxisome proliferator-activated receptor gamma coactivator 1-alpha isoform X1 [K07202]
  PPARA (109559910): peroxisome proliferator-activated receptor alpha [K07294]
  SLC2A1 (109556419): solute carrier family 2, facilitated glucose transporter member 1 isoform X1 [K07299]
  SLC2A2 (109558192): solute carrier family 2, facilitated glucose transporter member 2 [K07593]
  ADCY2 (109574822): adenylate cyclase type 2 [K08042; EC 4.6.1.1]
  CPT1A (109554147): carnitine O-palmitoyltransferase 1, liver isoform [K08765; EC 2.3.1.21]
  CREB5 (109557489): cyclic AMP-responsive element-binding protein 5 isoform X1 [K09047]
  CREB3L4 (109554418): cyclic AMP-responsive element-binding protein 3-like protein 4 isoform X1 [K09048]
  CREB3L2 (109557676): LOW QUALITY PROTEIN: cyclic AMP-responsive element-binding protein 3-like protein 2 [K09048]
  CREB3L3 (109561750): cyclic AMP-responsive element-binding protein 3-like protein 3 isoform X1 [K09048]
  CREB3 (109563018): cyclic AMP-responsive element-binding protein 3 isoform X1 [K09048]
  CREB3L1 (109569868): cyclic AMP-responsive element-binding protein 3-like protein 1 [K09048]
  ACACA (109573799): acetyl-CoA carboxylase 1 [K11262; EC 6.4.1.2, 6.3.4.14, 2.1.3.15]
  SIRT1 (109553808): NAD-dependent protein deacetylase sirtuin-1 isoform X1 [K11411; EC 2.3.1.286]
  PRMT1 (109572778): protein arginine N-methyltransferase 1 isoform X1 [K11434; EC 2.1.1.319]
  GCK (109557544): glucokinase [K12407; EC 2.7.1.2]
  PDE3B (109569608): cGMP-inhibited 3',5'-cyclic phosphodiesterase B [K13296; EC 3.1.4.17]
  PPP4C (109578623): serine/threonine-protein phosphatase 4 catalytic subunit [K15423; EC 3.1.3.16]
  SIK2 (109569422): serine/threonine-protein kinase SIK2 isoform X1 [K16311; EC 2.7.11.1]
  CRTC2 (109554474): CREB-regulated transcription coactivator 2 isoform X1 [K16333]
  PPP4R3B (109566087): protein phosphatase 4 regulatory subunit 3 [K17491]
  PPP4R3A (109575397): protein phosphatase 4 regulatory subunit 3 [K17491]
  PFKFB1 (109555134): 6-phosphofructo-2-kinase/fructose-2, 6-bisphosphatase 1 isoform X1 [K19028; EC 2.7.1.105, 3.1.3.46]
  CPT1C (109572985): carnitine O-palmitoyltransferase 1, brain isoform [K19524; EC 2.3.1.21]

This pathway is Glucagon signaling pathway - Bos indicus (zebu cattle).
KEGG pathway biu04922
Class: Organismal Systems > Endocrine system
